MapMan bin: Amino acid metabolism > biosynthesis > aspartate family > aspartate-derived amino acids > aspartate-semialdehyde dehydrogenase
Species: Quercus lobata
Database: MapMan bin assignment (PLAZA 5.0)
Identifier: 4.1.2.2.2
Parent bin: Amino acid metabolism > biosynthesis > aspartate family > aspartate-derived amino acids

Genes assigned to this bin (2):
- LOC115982119 (semialdehyde dehydrogenase family protein)
- QL03p036261
